# Apelin signaling pathway - Caretta caretta (Loggerhead turtle)
KEGG pathway ccay04371
Organism: Caretta caretta (Loggerhead turtle) (Eukaryotes > Animals > Reptiles > Testudines)
Projected from a reference pathway through KEGG orthologs, so not all of it need apply to this organism.
Class: Environmental Information Processing > Signal transduction

Interactions and regulation (reference wiring, genes placed by orthology):
* The complex of NOTCH3 + JAG1/125628179 [JAG1] induces expression of CCND1.
* APLN/APELA activates APLNR/125622757 [APLNR].
* APLN/APELA represses expression of TGFBR1 and SERPINE1.
* APLNR/125622757 [APLNR] binds GNAI3 group (GNAI3, GNAI1, GNAI2, GNB1, GNB2, GNB3, GNB4, GNB5, GNG2, GNG4, GNG5, GNG7, GNG8, GNG10, GNG14, GNG13, GNGT2, 125630836 [GNG11]), GNB1 group (GNB1, GNB2, GNB3, GNB4, GNB5, GNG2, GNG4, GNG5, GNG7, GNG8, GNG10, GNG14, GNG13, GNGT2, 125630836 [GNG11]) and GNA13 group (GNA13, GNB1, GNB2, GNB3, GNB4, GNB5, GNG2, GNG4, GNG5, GNG7, GNG8, GNG10, GNG14, GNG13, GNGT2, 125630836 [GNG11]).
* APLNR/125622757 [APLNR] indirectly induces expression of PIK3C3/PIK3R4.
* GNAI3 group activates PIK3CG/PIK3R5/PIK3R6 and PRKCE.
* GNAI3 group inhibits ADCY1 group (ADCY1, ADCY2, ADCY3, ADCY4, ADCY5, ADCY6, ADCY7, ADCY8, ADCY9, ADCY10, 125625269 [ADCY10]).
* PRKCE activates HRAS group (HRAS, KRAS, NRAS, RRAS, RRAS2, MRAS, 125628281 [KRAS]), SLC9A1 and MYLK3 group (MYLK3, MYLK2, MYLK4, MYLK, 125626614 [MYLK]).
* MYLK3 group activates MYL2/MYL3/MYL4 by phosphorylation.
* HRAS group activates RAF1.
* RAF1 activates MAP2K1/MAP2K2 by phosphorylation.
* MAP2K1/MAP2K2 activates MAPK1/MAPK3 by phosphorylation.
* MAPK1/MAPK3 activates RPS6KB1/RPS6KB2 by phosphorylation.
* MAPK1/MAPK3 activates SLC9A1.
* RPS6KB1/RPS6KB2 activates RPS6.
* ADCY1 group activates 3',5'-Cyclic AMP.
* 3',5'-Cyclic AMP activates PRKACB group (PRKACB, 125627801 [PKA], 125627827 [PKA], 125627830 [PKA], 125627831 [PKA]).
* PRKACB group activates LIPE by phosphorylation.
* PIK3CG/PIK3R5/PIK3R6 acts indirectly on AKT2/AKT3/AKT1 (phosphorylation).
* AKT2/AKT3/AKT1 activates NOS1/NOS2/NOS3, MAPK1/MAPK3 and PDE3B by phosphorylation.
* AKT2/AKT3/AKT1 indirectly activates MTOR.
* NOS1/NOS2/NOS3 activates Nitric oxide.
* MTOR activates RPS6KB1/RPS6KB2 by phosphorylation.
* MAPK1/MAPK3 activates RPS6KB1/RPS6KB2.
* MAPK1/MAPK3 induces expression of EGR1 and JAG1/125628179 [JAG1].
* JAG1/125628179 [JAG1] binds NOTCH3.
* EGR1 induces expression of SPP1.
* PDE3B inhibits 3',5'-Cyclic AMP.
* GNB1 group activates PRKAA1 group (PRKAA1, PRKAA2, PRKAB1, PRKAB2, PRKAG1, PRKAG2, PRKAG3), HRAS group and PLCB4 group (PLCB4, PLCB1, PLCB2, PLCB3).
* PLCB4 group activates D-myo-Inositol 1,4,5-trisphosphate and Diacylglycerol.
* Diacylglycerol activates PRKCE.
* D-myo-Inositol 1,4,5-trisphosphate activates ITPR1/ITPR2/ITPR3 and RYR1/RYR2/RYR3.
* RYR1/RYR2/RYR3 activates Calcium cation.
* Calcium cation activates CALML6 group (CALML6, CALM3, CALM2, CALM1, CALML4, 125640639 [CALM]).
* CALML6 group activates MYLK3 group and NOS1/NOS2/NOS3.
* PRKAA1 group induces expression of PLIN1.
* PRKAA1 group indirectly induces expression of PPARGC1A and KLF2.
* PRKAA1 group indirectly represses expression of SPHK1/SPHK2.
* PPARGC1A induces expression of NRF1 and TFAM.
* KLF2 induces expression of NOS1/NOS2/NOS3.
* SPHK1/SPHK2 activates Sphingosine 1-phosphate.
* PIK3C3/PIK3R4 binds BECN1.
* BECN1 activates MAP1LC3A group (MAP1LC3A, MAP1LC3C, MAP1LC3B, 125627615 [MAP1LC]).
* GNA13 group indirectly activates CAMK4/125627091 [CAMK4].
* CAMK4/125627091 [CAMK4] inhibits HDAC5/HDAC4 by phosphorylation.
* HDAC5/HDAC4 represses expression of MEF2A group (MEF2A, BORCS8, MEF2C, MEF2D).
* MEF2A group induces expression of KLF2.
* TGFBR1 activates SMAD2/SMAD3.
* SMAD2/SMAD3 binds SMAD4/125625862 [SMAD4].
* SERPINE1 inhibits PLAT.
* PLAT inhibits Fibrin.
* The complex of SMAD4/125625862 [SMAD4] + SMAD2/SMAD3 induces expression of SPHK1/SPHK2, ACTA2 and CCN2/125624814 [CTGF].
* The complex of SMAD4/125625862 [SMAD4] + SMAD2/SMAD3 represses expression of 125645307 [CDH1].
* AGTR1 activates SERPINE1.

Genes:
* MYLK3 (125620794): myosin light chain kinase 3 isoform X1 [K00907; EC 2.7.11.18]
* MYLK2 (125622373): myosin light chain kinase 2, skeletal/cardiac muscle isoform X1 [K00907; EC 2.7.11.18]
* 125626614: myosin light chain kinase, smooth muscle-like [K00907; EC 2.7.11.18]
* MYLK4 (125632076): LOW QUALITY PROTEIN: myosin light chain kinase family member 4 [K00907; EC 2.7.11.18]
* MYLK (125644702): myosin light chain kinase, smooth muscle isoform X1 [K00907; EC 2.7.11.18]
* PIK3C3 (125636608): phosphatidylinositol 3-kinase catalytic subunit type 3 [K00914; EC 2.7.1.137]
* PLAT (125626299): tissue-type plasminogen activator isoform X1 [K01343; EC 3.4.21.68]
* CALML6 (125624266): calmodulin-like protein 6 [K02183]
* CALM3 (125628181): calmodulin-3 [K02183]
* CALM2 (125633502): calmodulin-2 [K02183]
* CALM1 (125637734): calmodulin-1 [K02183]
* 125640639: calmodulin-A isoform X1 [K02183]
* CALML4 (125643358): calmodulin-like protein 4 [K02183]
* HRAS (125637699): GTPase HRas [K02833]
* RPS6 (125636930): small subunit ribosomal protein S6e [K02991]
* SERPINE1 (125628741): plasminogen activator inhibitor 1 [K03982]
* AGTR1 (125643094): type-1 angiotensin II receptor [K04166]
* 125622757: apelin receptor B-like [K04174]
* APLNR (125638967): apelin receptor [K04174]
* 125627801: LOW QUALITY PROTEIN: cAMP-dependent protein kinase catalytic subunit gamma-like [K04345; EC 2.7.11.11]
* 125627827: cAMP-dependent protein kinase catalytic subunit alpha-like isoform X1 [K04345; EC 2.7.11.11]
* 125627830: cAMP-dependent protein kinase catalytic subunit alpha-like [K04345; EC 2.7.11.11]
* 125627831: cAMP-dependent protein kinase catalytic subunit alpha-like isoform X1 [K04345; EC 2.7.11.11]
* PRKACB (125641242): cAMP-dependent protein kinase catalytic subunit beta isoform X1 [K04345; EC 2.7.11.11]
* GNG14 (125627779): putative guanine nucleotide-binding protein G(I)/G(S)/G(O) subunit gamma-14 [K04347]
* RAF1 (125640538): RAF proto-oncogene serine/threonine-protein kinase isoform X1 [K04366; EC 2.7.11.1]
* MAP2K1 (125644013): dual specificity mitogen-activated protein kinase kinase 1 isoform X1 [K04368; EC 2.7.12.2]
* MAP2K2 (125627064): dual specificity mitogen-activated protein kinase kinase 2 [K04369; EC 2.7.12.2]
* MAPK1 (125623233): mitogen-activated protein kinase 1 isoform X1 [K04371; EC 2.7.11.24]
* MAPK3 (125638210): mitogen-activated protein kinase 3 [K04371; EC 2.7.11.24]
* MEF2C (125637222): myocyte-specific enhancer factor 2C isoform X1 [K04454]
* AKT2 (125628110): RAC-beta serine/threonine-protein kinase isoform X1 [K04456; EC 2.7.11.1]
* AKT3 (125633846): RAC-gamma serine/threonine-protein kinase isoform X1 [K04456; EC 2.7.11.1]
* AKT1 (125638191): RAC-alpha serine/threonine-protein kinase isoform X1 [K04456; EC 2.7.11.1]
* SMAD2 (125636648): mothers against decapentaplegic homolog 2 isoform X1 [K04500]
* 125625862: LOW QUALITY PROTEIN: mothers against decapentaplegic homolog 4-like [K04501]
* SMAD4 (125636758): mothers against decapentaplegic homolog 4 [K04501]
* CCND1 (125638229): G1/S-specific cyclin-D1 [K04503]
* GNB1 (125624265): guanine nucleotide-binding protein G(I)/G(S)/G(T) subunit beta-1 isoform X1 [K04536]
* GNB2 (125628566): guanine nucleotide-binding protein G(I)/G(S)/G(T) subunit beta-2 isoform X1 [K04537]
* GNB4 (125642145): guanine nucleotide-binding protein subunit beta-4 [K04538]
* GNB5 (125643955): guanine nucleotide-binding protein subunit beta-5 [K04539]
* GNG4 (125633875): guanine nucleotide-binding protein G(I)/G(S)/G(O) subunit gamma-4 [K04541]
* GNG5 (125641904): guanine nucleotide-binding protein G(I)/G(S)/G(O) subunit gamma-5 [K04542]
* GNG7 (125626983): guanine nucleotide-binding protein G(I)/G(S)/G(O) subunit gamma-7 [K04543]
* GNG8 (125628381): guanine nucleotide-binding protein G(I)/G(S)/G(O) subunit gamma-8 [K04544]
* GNG10 (125637053): guanine nucleotide-binding protein G(I)/G(S)/G(O) subunit gamma-10 [K04545]
* 125630836: guanine nucleotide-binding protein G(I)/G(S)/G(O) subunit gamma-11 [K04546]
* GNG13 (125643529): guanine nucleotide-binding protein G(I)/G(S)/G(O) subunit gamma-13 [K04547]
* GNGT2 (125626902): guanine nucleotide-binding protein G(I)/G(S)/G(O) subunit gamma-T2 [K04549]
* GNAI3 (125625074): guanine nucleotide-binding protein G(i) subunit alpha-3 [K04630]
* GNAI1 (125630479): guanine nucleotide-binding protein G(i) subunit alpha-1 [K04630]
* GNAI2 (125639356): guanine nucleotide-binding protein G(i) subunit alpha-2 [K04630]
* GNA13 (125621745): guanine nucleotide-binding protein subunit alpha-13 isoform X1 [K04639]
* TGFBR1 (125631915): TGF-beta receptor type-1 isoform X1 [K04674; EC 2.7.11.30]
* RPS6KB1 (125624078): ribosomal protein S6 kinase beta-1 isoform X1 [K04688; EC 2.7.11.1]
* RPS6KB2 (125639172): LOW QUALITY PROTEIN: ribosomal protein S6 kinase beta-2 [K04688; EC 2.7.11.1]
* SPHK1 (125621363): sphingosine kinase 1 [K04718; EC 2.7.1.91]
* SPHK2 (125627940): sphingosine kinase 2 isoform X1 [K04718; EC 2.7.1.91]
* ITPR1 (125639566): inositol 1,4,5-trisphosphate receptor type 1 isoform X1 [K04958]
* ITPR2 (125624778): inositol 1,4,5-trisphosphate receptor type 2 isoform X1 [K04959]
* ITPR3 (125625000): inositol 1,4,5-trisphosphate receptor type 3 [K04960]
* RYR1 (125628477): ryanodine receptor 1 [K04961]
* RYR2 (125633862): ryanodine receptor 2 [K04962]
* RYR3 (125638619): ryanodine receptor 3 [K04963]
* APLN (125643134): apelin [K05225]
* 125645307: B-cadherin-like [K05689]
* SLC9A1 (125624820): solute carrier family 9 (sodium/hydrogen exchanger), member 1 [K05742]
* SLC8A2 (125628053): solute carrier family 8 (sodium/calcium exchanger) [K05849]
* SLC8A1 (125633221): solute carrier family 8 (sodium/calcium exchanger) [K05849]
* SLC8A3 (125638018): solute carrier family 8 (sodium/calcium exchanger) [K05849]
* 125640619: solute carrier family 8 (sodium/calcium exchanger) [K05849]
* PLCB4 (125633375): 1-phosphatidylinositol 4,5-bisphosphate phosphodiesterase beta-4 isoform X1 [K05858; EC 3.1.4.11]
* PLCB1 (125633377): 1-phosphatidylinositol 4,5-bisphosphate phosphodiesterase beta-1 isoform X1 [K05858; EC 3.1.4.11]
* PLCB2 (125638409): 1-phosphatidylinositol 4,5-bisphosphate phosphodiesterase beta-2 isoform X1 [K05858; EC 3.1.4.11]
* PLCB3 (125640618): 1-phosphatidylinositol 4,5-bisphosphate phosphodiesterase beta-3 isoform X1 [K05858; EC 3.1.4.11]
* 125627091: calcium/calmodulin-dependent protein kinase type IV-like [K05869; EC 2.7.11.17]
* CAMK4 (125636549): LOW QUALITY PROTEIN: calcium/calmodulin-dependent protein kinase type IV [K05869; EC 2.7.11.17]
* 125628179: jagged-1 [K06052]
* JAG1 (125633389): jagged-1 [K06052]
* SPP1 (125635673): secreted phosphoprotein 1 [K06250]
* 125624814: connective tissue growth factor (insulin-like growth factor-binding protein 8) [K06827]
* CCN2 (125634165): connective tissue growth factor (insulin-like growth factor-binding protein 8) [K06827]
* LIPE (125625717): hormone-sensitive lipase isoform X1 [K07188; EC 3.1.1.79]
* PRKAA1 (125636629): 5'-AMP-activated protein kinase catalytic subunit alpha-1 isoform X1 [K07198; EC 2.7.11.31]
* PRKAA2 (125641346): 5'-AMP-activated protein kinase catalytic subunit alpha-2 isoform X1 [K07198; EC 2.7.11.31]
* PRKAB1 (125622724): 5'-AMP-activated protein kinase subunit beta-1 [K07199]
* PRKAB2 (125641639): 5'-AMP-activated protein kinase subunit beta-2 [K07199]
* PRKAG1 (125627462): 5'-AMP-activated protein kinase subunit gamma-1 isoform X1 [K07200]
* PRKAG2 (125631215): 5'-AMP-activated protein kinase subunit gamma-2 isoform X1 [K07200]
* PRKAG3 (125644580): 5'-AMP-activated protein kinase subunit gamma-3 [K07200]
* PPARGC1A (125636113): peroxisome proliferator-activated receptor gamma coactivator 1-alpha isoform X1 [K07202]
* MTOR (125624346): serine/threonine-protein kinase mTOR isoform X1 [K07203; EC 2.7.11.1]
* GNB3 (125622750): guanine nucleotide-binding protein G(I)/G(S)/G(T) subunit beta-3 [K07825]
* GNG2 (125637566): guanine nucleotide-binding protein G(I)/G(S)/G(O) subunit gamma-2 [K07826]
* KRAS (125624971): GTPase KRas isoform X1 [K07827]
* 125628281: GTPase HRas-like [K07827]
* NRAS (125625144): GTPase NRas [K07828]
* RRAS (125628495): ras-related protein R-Ras [K07830]
* RRAS2 (125639064): ras-related protein R-Ras2 isoform X1 [K07830]
* MRAS (125644951): ras-related protein M-Ras [K07831]
* ADCY1 (125631858): adenylate cyclase type 1 [K08041; EC 4.6.1.1]
* ADCY2 (125631991): adenylate cyclase type 2 isoform X1 [K08042; EC 4.6.1.1]
* ADCY3 (125634736): adenylate cyclase type 3 isoform X1 [K08043; EC 4.6.1.1]
* ADCY4 (125622342): LOW QUALITY PROTEIN: adenylate cyclase type 4 [K08044; EC 4.6.1.1]
* ADCY5 (125644703): adenylate cyclase type 5 isoform X1 [K08045; EC 4.6.1.1]
* ADCY6 (125627429): adenylate cyclase type 6 isoform X1 [K08046; EC 4.6.1.1]
* ADCY7 (125645349): adenylate cyclase type 7 isoform X1 [K08047; EC 4.6.1.1]
* ADCY8 (125632845): adenylate cyclase type 8 isoform X1 [K08048; EC 4.6.1.1]
* ADCY9 (125643636): adenylate cyclase type 9 isoform X1 [K08049; EC 4.6.1.1]
* PIK3R4 (125631684): phosphoinositide 3-kinase regulatory subunit 4 isoform X1 [K08333; EC 2.7.11.1]
* BECN1 (125626693): beclin [K08334]
* PLIN1 (125643568): perilipin-1 [K08768]
* EGR1 (125641463): early growth response protein 1 [K09203]
* MEF2A (125643460): myocyte-specific enhancer factor 2A isoform X1 [K09260]
* BORCS8 (125627009): BLOC-1-related complex subunit 8 isoform X1 [K09261]
* MEF2D (125625551): myocyte-specific enhancer factor 2D isoform X1 [K09262]
* MYL2 (125623103): myosin regulatory light chain 2, ventricular/cardiac muscle isoform isoform X1 [K10351]
* MAP1LC3A (125622089): microtubule-associated protein 1 light chain [K10435]
* 125627615: microtubule-associated protein 1 light chain [K10435]
* MAP1LC3C (125634959): microtubule-associated protein 1 light chain [K10435]
* MAP1LC3B (125645338): microtubule-associated protein 1 light chain [K10435]
* 125625269: adenylate cyclase type 10-like [K11265; EC 4.6.1.1]
* ADCY10 (125641303): adenylate cyclase type 10 [K11265; EC 4.6.1.1]
* HDAC5 (125626880): histone deacetylase 5 isoform X1 [K11406; EC 3.5.1.98]
* HDAC4 (125645070): histone deacetylase 4 isoform X1 [K11406; EC 3.5.1.98]
* TFAM (125639815): transcription factor A, mitochondrial [K11830]
* NRF1 (125630573): nuclear respiratory factor 1 [K11831]
* ACTA2 (125639643): actin, aortic smooth muscle [K12313]
* MYL3 (125631134): myosin light chain 3 [K12749]
* MYL4 (125626860): myosin light chain 4 [K12750]
* NOS1 (125622860): nitric oxide synthase, brain isoform X1 [K13240; EC 1.14.13.39]
* NOS2 (125623905): nitric oxide synthase, inducible [K13241; EC 1.14.13.39]
* NOS3 (125632956): nitric oxide synthase, endothelial [K13242; EC 1.14.13.39]
* PDE3B (125638145): cGMP-inhibited 3',5'-cyclic phosphodiesterase B [K13296; EC 3.1.4.17]
* KLF2 (125627258): Krueppel-like factor 2 [K17845]
* PRKCE (125633553): protein kinase C epsilon type isoform X1 [K18050; EC 2.7.11.13]
* NOTCH3 (125628973): Notch 3 [K20995]
* PIK3CG (125630415): phosphatidylinositol 4,5-bisphosphate 3-kinase catalytic subunit gamma isoform [K21289; EC 2.7.1.153]
* PIK3R5 (125621062): phosphoinositide-3-kinase regulatory subunit 5/6 [K21290]
* PIK3R6 (125621663): phosphoinositide-3-kinase regulatory subunit 5/6 [K21290]
* SMAD3 (125643757): mothers against decapentaplegic homolog 3 [K23605]
* APELA (125635806): apelin receptor early endogenous ligand [K25355]
